Pathway: Oxidative phosphorylation - Pseudomonas viridinivis
KEGG pathway pvii00190
Organism: Pseudomonas viridinivis (Prokaryotes > Bacteria > other Gammaproteobacteria > Pseudomonas)
Derived from the reference map by orthology, which does not show that the pathway is active here.
Only part of this genome's gene assignments is listed here.
Class: Metabolism > Energy metabolism

Reactions
* Ubiquinone + NADH + H+ => Ubiquinol + NAD+. Ubiquinone + NADH + H+ + 4 H+ <=> Ubiquinol + NAD+ + 4 H+ (R11945, EC 7.1.1.2). Catalysed by NADH-quinone oxidoreductase subunit E: nuoE (AABC73_10050); NADH-quinone oxidoreductase subunit F: nuoF (AABC73_10045); NADH-quinone oxidoreductase subunit H: nuoH (AABC73_10035); NADH-quinone oxidoreductase subunit I: nuoI (AABC73_10030); NADH-quinone oxidoreductase subunit J: nuoJ (AABC73_10025); NADH-quinone oxidoreductase subunit K: nuoK (AABC73_10020); NADH-quinone oxidoreductase subunit L: nuoL (AABC73_10015); NADH-quinone oxidoreductase subunit M: nuoM (AABC73_10010); NADH-quinone oxidoreductase subunit N: nuoN (AABC73_10005).

Other genes on the map
* ccoO (AABC73_09045): cytochrome c oxidase cbb3-type subunit II [K00405]
* ccoO (AABC73_09065): cytochrome c oxidase cbb3-type subunit II [K00405]
* ccoP (AABC73_09035): cytochrome c oxidase cbb3-type subunit III [K00406]
* ccoP (AABC73_09055): cytochrome c oxidase cbb3-type subunit III [K00406]
* ppk1 (AABC73_28240): polyphosphate kinase [K00937; EC 2.7.4.1]
* atpE (AABC73_29050): F-type H+-transporting ATPase subunit c [K02110]
* atpA (AABC73_29035): F-type H+/Na+-transporting ATPase subunit alpha [K02111; EC 7.1.2.2, 7.2.2.1]
* atpD (AABC73_29025): F-type H+/Na+-transporting ATPase subunit beta [K02112; EC 7.1.2.2, 7.2.2.1]
* atpG (AABC73_29030): F-type H+-transporting ATPase subunit gamma [K02115]
* cyoE (AABC73_06040): heme o synthase [K02257; EC 2.5.1.141]
* cyoE (AABC73_27895): heme o synthase [K02257; EC 2.5.1.141]
* ctaD (AABC73_27860): cytochrome c oxidase subunit I [K02274; EC 7.1.1.9]
* coxB (AABC73_27855): cytochrome c oxidase subunit II [K02275; EC 7.1.1.9]
* cyoB (AABC73_06025): cytochrome o ubiquinol oxidase subunit I [K02298; EC 7.1.1.3]

Modules complete in this genome
* Cytochrome c oxidase, cbb3-type (M00156)
* NADH:quinone oxidoreductase, prokaryotes (M00144)
* Cytochrome c oxidase, prokaryotes (M00155)
* F-type ATPase, prokaryotes and chloroplasts (M00157)
